Mismatch repair - Pectobacterium atrosepticum JG10-08
KEGG pathway patr03430
Organism: Pectobacterium atrosepticum JG10-08 (Prokaryotes > Bacteria > Enterobacteria > Pectobacterium)
Genes are placed on KEGG's reference pathway by orthology. The organism may not use every step.
Class: Genetic Information Processing > Replication and repair

## Genes
* EV46_05390: DNA mismatch repair protein MutS [K03555]
* EV46_19310: DNA mismatch repair protein [K03572]
* EV46_05025: DNA mismatch repair protein MutH [K03573]
* uvrD (EV46_20820): DNA-dependent helicase II [K03657; EC 5.6.2.4]
* sbcB (EV46_12385): exonuclease I [K01141; EC 3.1.11.1]
* xseA (EV46_15910): exodeoxyribonuclease VII large subunit [K03601; EC 3.1.11.6]
* EV46_05710: exodeoxyribonuclease VII small subunit [K03602; EC 3.1.11.6]
* EV46_03375: ssDNA exonuclease RecJ [K07462; EC 3.1.-.-]
* EV46_04540: single-stranded DNA-binding protein [K03111]
* EV46_18325: single-stranded DNA-binding protein [K03111]
* dnaE (EV46_05350): DNA polymerase III subunit alpha [K02337; EC 2.7.7.7]
* EV46_22125: DNA polymerase III subunit beta [K02338; EC 2.7.7.7]
* EV46_05920: DNA polymerase III subunits gamma and tau [K02343; EC 2.7.7.7]
* holA (EV46_06575): DNA polymerase III subunit delta [K02340; EC 2.7.7.7]
* EV46_08640: DNA polymerase III subunit delta' [K02341; EC 2.7.7.7]
* EV46_16590: DNA polymerase III subunit epsilon [K02342; EC 2.7.7.7]
* EV46_11915: DNA polymerase III subunit theta [K02345; EC 2.7.7.7]
* EV46_02140: DNA polymerase III subunit chi [K02339; EC 2.7.7.7]
* EV46_03175: DNA polymerase III subunit psi [K02344; EC 2.7.7.7]
* ligB (EV46_00220): NAD-dependent DNA ligase LigB [K01972; EC 6.5.1.2]
* ligA (EV46_17780): NAD-dependent DNA ligase LigA [K01972; EC 6.5.1.2]
* EV46_12820: adenine methylase [K06223; EC 2.1.1.72]
* EV46_20355: DNA adenine methylase [K06223; EC 2.1.1.72]
